4-aminobutanoate degradation I

Organism: Tarenaya hassleriana
Source: SpiderflowerCyc enzyme list, placed on PMN pathways by enzyme name (computationally predicted pathway/genome database)

Reactions in order:
1. 4-aminobutanoate + 2-oxoglutarate => succinate semialdehyde + L-glutamate (EC 2.6.1.19; GABATRANSAM-RXN)
   enzyme: 4-aminobutyrate aminotransferase, encoded by LOC104803008, LOC104803009
2. succinate semialdehyde + H2O + NAD+ => succinate + NADH + 2 H+ (EC 1.2.1.24; SUCCINATE-SEMIALDEHYDE-DEHYDROGENASE-RXN)
   enzyme: succinate semialdehyde dehydrogenase (NAD+), encoded by LOC104808138

Genes (3): LOC104803008, LOC104803009, LOC104808138

Identifier: PWY-6535
Synonyms: γ-amino-butyrate shunt; GABA degradation; 4-aminobutyrate degradation I; 4-aminobutanoic acid degradation I
Pathway class: 4-Aminobutanoate Degradation
Part of: GABA shunt II
Linked pathways: 4-aminobutanoate -> putrescine degradation I -> putrescine degradation II; succinate -> TCA cycle I (prokaryotic)
Evidence in the reference record: experimental

Summary (from the reference record of this pathway):
General Background 4-aminobutanoate (GABA) is the major inhibitory neurotransmitter in the mammalian brain. Recent findings suggest that GABA has a role as a signal molecule in plants as well [PMID 15003233]. In animals and plants GABA is produced by the cytosolic enzyme glutamate decarboxylase. The most common path for GABA degradation involves transamination to succinate semialdehyde, followed by oxidation to succinate. Diiferent variants of both enzymes are known. The amino-group acceptor for the transamination can be either 2-oxoglutarate (e.g. in mammalian brain [PMID 13044808]) or pyruvate (e.g. in the plant Arabidopsis thaliana ler ). Different variants of the second enzyme, succinate semialdehyde dehydrogenase, were shown to possess different cofactor requirement, for either NAD+, NADP+, or NAD(P)+. The action of glutamate decarboxylase, γ-aminobutyrate aminotransferase and succinate semialdehyde dehydrogenase, combined, defines a short pathway known as the "GABA shunt", since it can channel glutamate into the TCA cycle I (prokaryotic), bypassing two steps of that cycle. While there is no evidence for a special role for GABA in bacteria, the capabillity to degrade it exists in many strains. GABA is present in the environment as a product of plant and animal tissue decay, and many bacteria can synthesize GABA as an intermediate in the degradation of putrescine (see putrescine degradation). The first indication for a bacterial pathway for GABA degradation was found in Pseudomonas fluorescens [PMID 13654294, 13654295]. While some organisms, like Pseudomonas fluorescens, can grow on GABA as the sole carbon and nitrogen source, others, such as Bacillus subtilis, can grow on it only as a nitrogen source [PMID 8951816, 12123465]. About This Pathway This variant of the pathway includes a 2-oxoglutarate-dependent 4-aminobutyrate transaminase and an NAD+-dependent dehydrogenase. This combination of enzymes has been documented in bacteria and animals and in some plants. The transaminase found in animals and bacteria utilizes 2-oxoglutarate (e.g. in mammalian brain [PMID 13044808]). While this form of enzyme appears to be a minor form in plants, studies of ripening tomatoes have shown that in this plant 2-oxoglutarate-dependent activity is significantly higher (4200 times) than pyruvate-dependent activity [PMID 18713763]. Regarding the hydrogenase, NAD-specific variant have been studied from many bacteria, fungi, plants and animals [PMID 6995433, 18713763, 3190233].
